Exopolysaccharide biosynthesis - Aliivibrio fischeri MJ11
KEGG pathway vfm00543
Organism: Aliivibrio fischeri MJ11 (Prokaryotes > Bacteria > other Gammaproteobacteria > Aliivibrio)
The steps and any description are KEGG's general ones. This genome's genes are matched to them by orthology.
Class: Metabolism > Glycan biosynthesis and metabolism

Extracellular polysaccharides or exopolysaccharides (EPS) are diverse macromolecules synthesized by microorganisms and secreted into the surrounding environment. Major parts of biofilms for bacterial communities are formed by exopolysaccharides, such as colonic acid, alginate, Psl polysaccharide, poly-N-acetyl-glucosamine and vibrio polysaccharide. Other examples of EPSs include amylovoran and stewartan in plant-pathogenic bacteria, as well as industrially used xanthan.

Genes:
* wecA (VFMJ11_0170): undecaprenyl-phosphate alpha-N-acetylglucosaminyl 1-phosphatetransferase [K02851; EC 2.7.8.33, 2.7.8.35]
* VFMJ11_A0515: chitin synthase [K11936; EC 2.4.1.-]
* VFMJ11_0182: serine acetyltransferase [K00640; EC 2.3.1.30]
* VFMJ11_2468: serine acetyltransferase 4 [K00640; EC 2.3.1.30]
